# Secondary metabolism > phenolics > flavonoid biosynthesis > flavonol glycosides

Organism: Actinidia chinensis
Source: MapMan bin assignment (PLAZA 5.0)

Secondary metabolism > phenolics > flavonoid biosynthesis > flavonol glycosides > flavonol-3-O-rhamnosyltransferase (3):
Actinidia09109, Actinidia24565, Actinidia25526

Secondary metabolism > phenolics > flavonoid biosynthesis > flavonol glycosides > flavonol-3-O-glycoside rhamnosyltransferase (3):
- Actinidia24273
- Actinidia10436
- Actinidia10437

Identifier: 9.2.2.7
Parent bin: Secondary metabolism > phenolics > flavonoid biosynthesis
Child terms with annotated genes: Secondary metabolism > phenolics > flavonoid biosynthesis > flavonol glycosides > flavonol-3-O-rhamnosyltransferase (3); Secondary metabolism > phenolics > flavonoid biosynthesis > flavonol glycosides > flavonol-3-O-glycoside rhamnosyltransferase (3)
